Coenzyme A biosynthesis in Mycoplasma mycoides subsp. mycoides SC str. PG1

Class: Cofactor biosynthesis. Proteins placed by automatic annotation (unreviewed entries).

Sub-pathway: CoA from (R)-pantothenate
Step 5 of 5: dephospho-CoA kinase (EC 2.7.1.24). Genes: coaE (MSC_0096, Q6MUD6)
  3'-dephospho-CoA + ATP = ADP + CoA + H(+) [RHEA:18245]
